Pentose phosphate pathway - Enterobacter ludwigii EcWSU1
KEGG pathway eec00030
Organism: Enterobacter ludwigii EcWSU1 (Prokaryotes > Bacteria > Enterobacteria > Enterobacter)
Projected from a reference pathway through KEGG orthologs, so not all of it need apply to this organism.
Class: Metabolism > Carbohydrate metabolism

Pentose phosphate pathway (Pentose phosphate cycle) (module M00004, complete in this genome):
(1) beta-D-Glucose 6-phosphate => D-Glucono-1,5-lactone 6-phosphate. beta-D-Glucose 6-phosphate + NADP+ <=> D-Glucono-1,5-lactone 6-phosphate + NADPH + H+ (R02736, EC 1.1.1.363, 1.1.1.49). Catalysed by glucose-6-phosphate 1-dehydrogenase: zwf (EcWSU1_02777). Alternatively: beta-D-Glucose 6-phosphate + NAD+ <=> D-Glucono-1,5-lactone 6-phosphate + NADH + H+ (R10907, EC 1.1.1.363). Catalysed by glucose-6-phosphate 1-dehydrogenase: zwf.
(2) D-Glucono-1,5-lactone 6-phosphate => 6-Phospho-D-gluconate. D-Glucono-1,5-lactone 6-phosphate + H2O <=> 6-Phospho-D-gluconate (R02035, EC 3.1.1.31). Catalysed by 6-phosphogluconolactonase: ykgB (EcWSU1_00448), pgl (EcWSU1_01309).
(3) 6-Phospho-D-gluconate => D-Ribulose 5-phosphate. 6-Phospho-D-gluconate + NADP+ <=> D-Ribulose 5-phosphate + CO2 + NADPH + H+ (R01528, EC 1.1.1.44). Catalysed by 6-phosphogluconate dehydrogenase: gnd (EcWSU1_02956). Alternatively: 6-Phospho-D-gluconate + NAD+ <=> D-Ribulose 5-phosphate + CO2 + NADH + H+ (R10221, EC 1.1.1.343). Catalysed by 6-phosphogluconate dehydrogenase: gnd.
(4) D-Ribulose 5-phosphate <=> D-Xylulose 5-phosphate (R01529, EC 5.1.3.1). Catalysed by ribulose-phosphate 3-epimerase: rpe (EcWSU1_04173), rpe (EcWSU1_A076).
(5) From the product of step 3: D-Ribulose 5-phosphate <=> D-Ribose 5-phosphate. D-Ribose 5-phosphate <=> D-Ribulose 5-phosphate (R01056, EC 5.3.1.6). Catalysed by ribose 5-phosphate isomerase A: rpiA (EcWSU1_03711); ribose 5-phosphate isomerase B: rpiB (EcWSU1_00313), rpiB (EcWSU1_A071).
(6) D-Ribose 5-phosphate + D-Xylulose 5-phosphate <=> Sedoheptulose 7-phosphate + D-Glyceraldehyde 3-phosphate. Sedoheptulose 7-phosphate + D-Glyceraldehyde 3-phosphate <=> D-Ribose 5-phosphate + D-Xylulose 5-phosphate (R01641, EC 2.2.1.1). Catalysed by transketolase: tktB (EcWSU1_03267), dxs (EcWSU1_03467), tktA (EcWSU1_03468), tktA (EcWSU1_03719), dxs (EcWSU1_03172), tktA (EcWSU1_03173).
(7) Sedoheptulose 7-phosphate + D-Glyceraldehyde 3-phosphate <=> D-Erythrose 4-phosphate + D-Fructose 6-phosphate (R08575, EC 2.2.1.2). Catalysed by transaldolase: tal1 (EcWSU1_00631), tal2 (EcWSU1_03266).
(8) D-Erythrose 4-phosphate + D-Xylulose 5-phosphate <=> D-Fructose 6-phosphate + D-Glyceraldehyde 3-phosphate. D-Fructose 6-phosphate + D-Glyceraldehyde 3-phosphate <=> D-Erythrose 4-phosphate + D-Xylulose 5-phosphate (R01067, EC 2.2.1.1). Catalysed by transketolase: tktB, dxs, tktA.
(9) D-Fructose 6-phosphate <=> alpha-D-Glucose 6-phosphate. alpha-D-Glucose 6-phosphate <=> D-Fructose 6-phosphate (R13199, EC 5.3.1.9). Catalysed by glucose-6-phosphate isomerase: pgi (EcWSU1_00243); glucose-6-phosphate isomerase, archaeal: pgiA (EcWSU1_00648), EcWSU1_00649.
(10) alpha-D-Glucose 6-phosphate <=> beta-D-Glucose 6-phosphate (R02739, EC 5.3.1.9). Catalysed by glucose-6-phosphate isomerase: pgi; glucose-6-phosphate isomerase, archaeal: pgiA, EcWSU1_00649.

Entner-Doudoroff pathway, glucose-6P => glyceraldehyde-3P + pyruvate (module M00008, complete in this genome):
(1) beta-D-Glucose 6-phosphate => D-Glucono-1,5-lactone 6-phosphate. Reaction R02736 (zwf), as in step 1 of module M00004.
(2) D-Glucono-1,5-lactone 6-phosphate => 6-Phospho-D-gluconate. Reaction R02035 (ykgB, pgl), as in step 2 of module M00004.
(3) 6-Phospho-D-gluconate => 2-Dehydro-3-deoxy-6-phospho-D-gluconate. 6-Phospho-D-gluconate <=> 2-Dehydro-3-deoxy-6-phospho-D-gluconate + H2O (R02036, EC 4.2.1.12). Catalysed by phosphogluconate dehydratase: edd (EcWSU1_02776).
(4) 2-Dehydro-3-deoxy-6-phospho-D-gluconate <=> D-Glyceraldehyde 3-phosphate + Pyruvate (R05605, EC 4.1.2.14). Catalysed by 2-dehydro-3-deoxyphosphogluconate aldolase / (4S)-4-hydroxy-2-oxoglutarate aldolase: eda (EcWSU1_02775).

Formaldehyde assimilation, ribulose monophosphate pathway (module M00345, partly present):
(1) D-Ribulose 5-phosphate + Formaldehyde <=> D-arabino-Hex-3-ulose 6-phosphate. Reaction R05338. No gene is listed for this step.
(2) D-arabino-Hex-3-ulose 6-phosphate <=> D-Fructose 6-phosphate (R05339, EC 5.3.1.27). Catalysed by 6-phospho-3-hexuloisomerase: hxlB (EcWSU1_A067), hxlB (EcWSU1_A079).
(3) D-Fructose 6-phosphate => D-Fructose 1,6-bisphosphate. ATP + D-Fructose 6-phosphate <=> ADP + D-Fructose 1,6-bisphosphate (R00756, EC 2.7.1.11). Catalysed by 6-phosphofructokinase 1: pfkA (EcWSU1_04446); 6-phosphofructokinase 2: pfkB (EcWSU1_01806).
(4) D-Fructose 1,6-bisphosphate <=> D-Glyceraldehyde 3-phosphate. D-Fructose 1,6-bisphosphate <=> Glycerone phosphate + D-Glyceraldehyde 3-phosphate (R01068, EC 4.1.2.13). Catalysed by fructose-bisphosphate aldolase, class II: fbaA (EcWSU1_03716), fbaA (EcWSU1_00301); fructose-bisphosphate aldolase, class I: fbaB (EcWSU1_03014).

Further reactions:
- D-Ribose 5-phosphate <=> 5-Phospho-alpha-D-ribose 1-diphosphate. ATP + D-Ribose 5-phosphate <=> AMP + 5-Phospho-alpha-D-ribose 1-diphosphate (R01049, EC 2.7.6.1). Catalysed by ribose-phosphate pyrophosphokinase: prs (EcWSU1_02642).
- 2-Dehydro-3-deoxy-D-gluconate => 2-Dehydro-3-deoxy-6-phospho-D-gluconate. ATP + 2-Dehydro-3-deoxy-D-gluconate <=> ADP + 2-Dehydro-3-deoxy-6-phospho-D-gluconate (R01541, EC 2.7.1.45). Catalysed by 2-dehydro-3-deoxygluconokinase: kdgK (EcWSU1_00186), kdgK (EcWSU1_04316).
- D-Fructose 1,6-bisphosphate => D-Fructose 6-phosphate. D-Fructose 1,6-bisphosphate + H2O <=> D-Fructose 6-phosphate + Orthophosphate (R00762, EC 3.1.3.11). Catalysed by fructose-1,6-bisphosphatase II: glpX (EcWSU1_04438); fructose-1,6-bisphosphatase I: fbp (EcWSU1_00435).
- alpha-D-Glucose 6-phosphate <=> beta-D-Fructose 6-phosphate (R02740, EC 5.3.1.9). Catalysed by glucose-6-phosphate isomerase: pgi; glucose-6-phosphate isomerase, archaeal: pgiA, EcWSU1_00649.
- D-Gluconic acid => 6-Phospho-D-gluconate. ATP + D-Gluconic acid <=> ADP + 6-Phospho-D-gluconate (R01737, EC 2.7.1.12). Catalysed by gluconokinase: gntK (EcWSU1_04218).
- D-Gluconic acid <=> 2-Keto-D-gluconic acid. D-Gluconic acid + NADP+ <=> 2-Keto-D-gluconic acid + NADPH + H+ (R01739, EC 1.1.1.215). Catalysed by glyoxylate/hydroxypyruvate/2-ketogluconate reductase: ghrB (EcWSU1_00184).
- D-Ribose <=> D-Ribose 5-phosphate. ATP + D-Ribose <=> ADP + D-Ribose 5-phosphate (R01051, EC 2.7.1.15). Catalysed by ribokinase: rbsK (EcWSU1_04507).
- alpha-D-Ribose 1-phosphate <=> D-Ribose 5-phosphate (R01057, EC 5.4.2.2, 5.4.2.7). Catalysed by phosphoglucomutase: pgm (EcWSU1_01252); phosphopentomutase: deoB (EcWSU1_00595).
- 2-Deoxy-D-ribose 1-phosphate <=> 2-Deoxy-D-ribose 5-phosphate (R02749, EC 5.4.2.7). Catalysed by phosphopentomutase: deoB.
- 2-Deoxy-D-ribose 5-phosphate <=> D-Glyceraldehyde 3-phosphate. 2-Deoxy-D-ribose 5-phosphate <=> D-Glyceraldehyde 3-phosphate + Acetaldehyde (R01066, EC 4.1.2.4). Catalysed by deoxyribose-phosphate aldolase: deoC (EcWSU1_00593).
- Deoxyribose <=> 2-Deoxy-D-ribose 5-phosphate. 2-Deoxy-D-ribose 5-phosphate + ADP <=> Deoxyribose + ATP (R02750, EC 2.7.1.15). Catalysed by ribokinase: rbsK.
- D-Glucose => D-Glucono-1,5-lactone. D-Glucose + Ubiquinone <=> D-Glucono-1,5-lactone + Ubiquinol (R06620, EC 1.1.5.2). Catalysed by quinoprotein glucose dehydrogenase: gcd (EcWSU1_00742).
- D-Ribose 1,5-bisphosphate => 5-Phospho-alpha-D-ribose 1-diphosphate. D-Ribose 1,5-bisphosphate + ATP <=> 5-Phospho-alpha-D-ribose 1-diphosphate + ADP (R06836, EC 2.7.4.23). Catalysed by ribose 1,5-bisphosphokinase: phnN (EcWSU1_00317).
- 2-Amino-2-deoxy-D-gluconate => D-Glucosaminate-6-phosphate. 2-Amino-2-deoxy-D-gluconate + Protein N(pi)-phospho-L-histidine <=> D-Glucosaminate-6-phosphate + Protein histidine (R10407, EC 2.7.1.203). Catalysed by D-glucosaminate PTS system EIID component: manZ (EcWSU1_00650).

Modules complete in this genome:
- Glucuronate degradation, glucuronate => pyruvate + glyceraldehyde-3P (M00061)
- Pentose phosphate pathway (Pentose phosphate cycle) (M00004)
- PRPP biosynthesis, ribose-5P => PRPP (M00005)
- Pentose phosphate pathway, oxidative phase, glucose-6P => ribulose-5P (M00006)
- Pentose phosphate pathway, non-oxidative phase, fructose-6P => ribose-5P (M00007)
- Entner-Doudoroff pathway, glucose-6P => glyceraldehyde-3P + pyruvate (M00008)
- Galacturonate degradation, bacteria, galacturonate => pyruvate + glyceraldehyde-3P (M00631)
